Glycine, serine, alanine, and threonine metabolism in Alistipes timonensis ERR2221390
Subsystem of AGORA2 Alistipes timonensis ERR2221390, a genome-scale metabolic model of Alistipes timonensis ERR2221390, version 2.01. It holds 16 reactions and 19 genes.

reaction | equation | compartment | EC | gene rule | PMID
ASPKi: aspartate kinase, irreversible | L-aspartate + ATP => 4-Phospho-L-aspartate + ADP | cytosol | - | ERR2221390.contigs.RAST.CDS.1507 | -
ASAD: aspartate-semialdehyde dehydrogenase | L-Aspartate 4-semialdehyde + Nicotinamide adenine dinucleotide phosphate + hydrogenphosphate <=> 4-Phospho-L-aspartate + proton + Nicotinamide adenine dinucleotide phosphate - reduced | cytosol | 1.2.1.11 | ERR2221390.contigs.RAST.CDS.1513 | -
CHOLSH: Choline sulfate sulfohydrolase | Choline sulfate + Water => Choline + proton + sulfate | cytosol | 3.1.6.6 | ERR2221390.contigs.RAST.CDS.1231 or ERR2221390.contigs.RAST.CDS.918 | -
HSDx: homoserine dehydrogenase (NADH) | L-homoserine + Nicotinamide adenine dinucleotide <=> L-Aspartate 4-semialdehyde + proton + Nicotinamide adenine dinucleotide - reduced | cytosol | 1.1.1.3 | ERR2221390.contigs.RAST.CDS.3058 | -
HSDy: homoserine dehydrogenase (NADPH) | L-homoserine + Nicotinamide adenine dinucleotide phosphate <=> L-Aspartate 4-semialdehyde + proton + Nicotinamide adenine dinucleotide phosphate - reduced | cytosol | 1.1.1.3 | ERR2221390.contigs.RAST.CDS.3058 | -
HSK: homoserine kinase | ATP + L-homoserine => ADP + proton + O-phosphonato-L-homoserine(2-) | cytosol | 2.7.1.39 | ERR2221390.contigs.RAST.CDS.3347 | -
THRS: Threonine Synthase | Water + O-phosphonato-L-homoserine(2-) => hydrogenphosphate + L-threonine | cytosol | 4.2.3.1 | ERR2221390.contigs.RAST.CDS.3346 or ERR2221390.contigs.RAST.CDS.3227 | -
THRD: L-threonine dehydrogenase | Nicotinamide adenine dinucleotide + L-threonine => L-2-amino-3-oxobutanoic acid + proton + Nicotinamide adenine dinucleotide - reduced | cytosol | 1.1.1.103 | ERR2221390.contigs.RAST.CDS.747 | -
GLYAT: glycine C-acetyltransferase | Acetyl-CoA + Glycine <=> L-2-amino-3-oxobutanoic acid + Coenzyme A | cytosol | 2.3.1.29 | ERR2221390.contigs.RAST.CDS.2639 or ERR2221390.contigs.RAST.CDS.2399 | -
PGCDr: 3-Phospho-D-glycerateNAD+ 2-oxidoreductase | 3-Phospho-D-glycerate + Nicotinamide adenine dinucleotide <=> 3-phosphonatooxypyruvate(3-) + proton + Nicotinamide adenine dinucleotide - reduced | cytosol | 1.1.1.95 | ERR2221390.contigs.RAST.CDS.3596 or ERR2221390.contigs.RAST.CDS.3032 | -
PSERT: Phosphoserine Transaminase | 3-phosphonatooxypyruvate(3-) + L-glutamate => 2-Oxoglutarate + O-Phospho-L-serine | cytosol | 2.6.1.52 | ERR2221390.contigs.RAST.CDS.3031 | -
PSP_L: Phosphoserine Phosphatase (L-Serine) | Water + O-Phospho-L-serine => hydrogenphosphate + L-serine | cytosol | 3.1.3.3 | ERR2221390.contigs.RAST.CDS.2963 | -
GHMT2r: Glycine Hydroxymethyltransferase, Reversible | L-serine + 5,6,7,8-Tetrahydrofolate <=> Glycine + Water + 5,10-Methylenetetrahydrofolate | cytosol | 2.1.2.1 | ERR2221390.contigs.RAST.CDS.3174 | -
GCCa: glycine-cleavage complex | Glycine + proton + Lipoylprotein => S-Aminomethyldihydrolipoylprotein + Carbon dioxide | cytosol | 1.4.4.2 | ERR2221390.contigs.RAST.CDS.797 | -
GCCb: glycine cleavage complex | S-Aminomethyldihydrolipoylprotein + 5,6,7,8-Tetrahydrofolate => Dihydrolipolprotein + 5,10-Methylenetetrahydrofolate + Ammonium | cytosol | 2.1.2.10 | ERR2221390.contigs.RAST.CDS.1503 and ERR2221390.contigs.RAST.CDS.874 | -
GCCc: glycine-cleavage complex | Dihydrolipolprotein + Nicotinamide adenine dinucleotide => proton + Lipoylprotein + Nicotinamide adenine dinucleotide - reduced | cytosol | 1.8.1.4 | (ERR2221390.contigs.RAST.CDS.1503 and ERR2221390.contigs.RAST.CDS.797) or (unknown gene and ERR2221390.contigs.RAST.CDS.1503 and unknown gene) | -

Genes: ERR2221390.contigs.RAST.CDS.1513, ERR2221390.contigs.RAST.CDS.1507, ERR2221390.contigs.RAST.CDS.1231, ERR2221390.contigs.RAST.CDS.918, ERR2221390.contigs.RAST.CDS.797, ERR2221390.contigs.RAST.CDS.1503, ERR2221390.contigs.RAST.CDS.874, ERR2221390.contigs.RAST.CDS.3174, ERR2221390.contigs.RAST.CDS.2639, ERR2221390.contigs.RAST.CDS.2399, ERR2221390.contigs.RAST.CDS.3058, ERR2221390.contigs.RAST.CDS.3347, ERR2221390.contigs.RAST.CDS.3596, ERR2221390.contigs.RAST.CDS.3032, ERR2221390.contigs.RAST.CDS.3031, ERR2221390.contigs.RAST.CDS.2963, ERR2221390.contigs.RAST.CDS.747, ERR2221390.contigs.RAST.CDS.3346, ERR2221390.contigs.RAST.CDS.3227